Organism: Aquilegia oxysepala
Source: MapMan bin assignment (PLAZA 5.0)

Genes assigned to this bin (1):
- Aqoxy4G00467

MapMan bin: Cytoskeleton organisation > microtubular network > microtubule dynamics > cortical microtubule organisation > regulatory protein (IPGA)
Identifier: 20.1.5.4.3
Parent bin: Cytoskeleton organisation > microtubular network > microtubule dynamics > cortical microtubule organisation
